Clusters of the STRING functional association network
Organism: Glycine max

Mixed, incl. Pentacotripeptide-repeat region of PRORP, and Pentatricopeptide repeat-containing protein At1g15510-like: A0A0R0G655, A0A0R0GQA3, A0A0R0IW18, LOC100807076, A0A0R0J6E7, A0A0R0JMG4, LOC100788461, A0A0R0LFR6, A0A368UGL4, I1JB37_SOYBN, I1KJY2_SOYBN, I1KKC0_SOYBN, I1MFG1_SOYBN, I1NFU8_SOYBN, K7KB23_SOYBN, K7KEI0_SOYBN, K7KN57_SOYBN, K7L8C6_SOYBN, K7LGU0_SOYBN, K7M2H2_SOYBN
Mixed, incl. Pentacotripeptide-repeat region of PRORP, and Pentacotripeptide-repeat region of PRORP: LOC100807076, A0A0R0JMG4, A0A0R0LFR6, K7KN57_SOYBN, K7LGU0_SOYBN, K7M2H2_SOYBN
Mitochondrial mRNA modification, and PPR repeat: A0A0R0G655, A0A0R0IW18, A0A0R0J6E7, LOC100788461, A0A368UGL4, I1JB37_SOYBN, I1KJY2_SOYBN, I1MFG1_SOYBN, I1NFU8_SOYBN, K7KB23_SOYBN
Mitochondrial mRNA modification, and PPR repeat: LOC100788461, I1JB37_SOYBN, I1KJY2_SOYBN, I1MFG1_SOYBN, K7KB23_SOYBN
Pentacotripeptide-repeat region of PRORP, and DYW domain: A0A0R0G655, A0A0R0IW18, A0A0R0J6E7, A0A368UGL4, I1NFU8_SOYBN
Pentatricopeptide repeat domain: LOC100809831, A0A0R0KN33, I1LJY8_SOYBN, I1M3W6_SOYBN, K7LZV6_SOYBN
Mitochondrial mRNA processing, and PPR repeat family: A0A0R0EGX4, A0A0R0F1X5, A0A0R0K679, I1JZD0_SOYBN, K7MGQ7_SOYBN
TMEM192 family, and PPR repeat: LOC100795952, A0A0R0JEI7, LOC100816463, I1MHF9_SOYBN, I1MSA3_SOYBN
Mostly uncharacterized, incl. Zinc finger, C3HC4 RING-type, and Bromodomain, conserved site: A0A0R0E5L7, A0A0R0E9E0, A0A0R0F4N2, A0A0R0FDR5, LOC100805547, I1KCV2_SOYBN, I1KKA8_SOYBN, I1LG12_SOYBN, I1N7J7_SOYBN, K7K5D3_SOYBN, K7L221_SOYBN, K7LFT8_SOYBN, K7LT27_SOYBN, K7MEC9_SOYBN, K7MFH8_SOYBN, K7MRX0_SOYBN, K7MTQ0_SOYBN, K7N3Q1_SOYBN
Bromodomain, conserved site, and PPR repeat family: A0A0R0E5L7, A0A0R0E9E0, A0A0R0FDR5, I1KKA8_SOYBN, K7L221_SOYBN, K7MEC9_SOYBN, K7MTQ0_SOYBN
PPR repeat family: A0A0R0F4N2, I1LG12_SOYBN, K7LFT8_SOYBN, K7LT27_SOYBN, K7MRX0_SOYBN
PPR repeat, and PPR repeat family: LOC112997677, A0A0R0G1Z0, A0A0R0KKK4, A0A0R0KSE5, A0A0R0KXK4, I1MKG3_SOYBN, K7MDN6_SOYBN
PPR repeat family , and Peptidyl-threonine modification: A0A0R0EPV3, A0A0R0F0D8, A0A0R0FLS1, A0A0R0FWF4, A0A0R0FXE9, A0A0R0FZA3, A0A0R0G556, A0A0R0HAH6, A0A0R0HD05, A0A0R0I0L0, A0A0R0I3H3, A0A0R0IG33, A0A0R0IIU8, A0A0R0IN99, A0A0R0IZP8, A0A0R0J2I6, LOC100806006, LOC100783911, A0A0R0JMW0, A0A0R0KH88, LOC102665512, A0A0R0L352, A0A0R0L9W2, I1JJY9_SOYBN, I1LIY5_SOYBN, I1LPN4_SOYBN, I1M6X6_SOYBN, I1MFJ8_SOYBN, I1N9D0_SOYBN, K7K0U5_SOYBN, K7K128_SOYBN, K7K3R7_SOYBN, K7K4F7_SOYBN, K7KDE6_SOYBN, K7KKE8_SOYBN, K7KUN2_SOYBN, K7KX65_SOYBN, K7L0S6_SOYBN, K7LFH8_SOYBN, K7LNP9_SOYBN, K7LP12_SOYBN, K7LSD1_SOYBN, K7M7X0_SOYBN, K7MD97_SOYBN, K7MM67_SOYBN, K7N0E5_SOYBN, K7N2F4_SOYBN
Pentatricopeptide repeat domain, and Pentatricopeptide repeat-containing protein At4g14850-like, plant: A0A0R0EPV3, A0A0R0F0D8, A0A0R0FLS1, A0A0R0FWF4, A0A0R0G556, A0A0R0HAH6, A0A0R0HD05, A0A0R0I0L0, A0A0R0I3H3, A0A0R0IG33, A0A0R0IIU8, A0A0R0IN99, A0A0R0IZP8, A0A0R0KH88, LOC102665512, A0A0R0L352, A0A0R0L9W2, I1JJY9_SOYBN, I1LIY5_SOYBN, I1LPN4_SOYBN, I1M6X6_SOYBN, I1MFJ8_SOYBN, I1N9D0_SOYBN, K7K0U5_SOYBN, K7K128_SOYBN, K7K3R7_SOYBN, K7K4F7_SOYBN, K7KDE6_SOYBN, K7KKE8_SOYBN, K7KX65_SOYBN, K7L0S6_SOYBN, K7LFH8_SOYBN, K7LNP9_SOYBN, K7LP12_SOYBN, K7LSD1_SOYBN, K7M7X0_SOYBN, K7MD97_SOYBN, K7N0E5_SOYBN, K7N2F4_SOYBN
Pentatricopeptide repeat-containing protein PPR5-like, and Pentatricopeptide repeat domain: A0A0R0F0D8, A0A0R0FLS1, A0A0R0FWF4, A0A0R0HAH6, A0A0R0HD05, A0A0R0I0L0, A0A0R0I3H3, A0A0R0IG33, A0A0R0IIU8, A0A0R0IN99, A0A0R0KH88, LOC102665512, I1M6X6_SOYBN, I1N9D0_SOYBN, K7K0U5_SOYBN, K7K3R7_SOYBN, K7K4F7_SOYBN, K7KDE6_SOYBN, K7KKE8_SOYBN, K7KX65_SOYBN, K7L0S6_SOYBN, K7LNP9_SOYBN, K7LP12_SOYBN, K7M7X0_SOYBN, K7N0E5_SOYBN, K7N2F4_SOYBN
Mostly uncharacterized, incl. Pentatricopeptide repeat-containing protein PPR5-like, and Cell death in response to oxidative stress: A0A0R0F0D8, A0A0R0FWF4, A0A0R0HAH6, A0A0R0I0L0, A0A0R0I3H3, A0A0R0IIU8, A0A0R0IN99, I1N9D0_SOYBN, K7K0U5_SOYBN, K7K3R7_SOYBN, K7KKE8_SOYBN, K7KX65_SOYBN, K7L0S6_SOYBN, K7LNP9_SOYBN, K7LP12_SOYBN, K7M7X0_SOYBN, K7N0E5_SOYBN, K7N2F4_SOYBN
Mostly uncharacterized, incl. Cell death in response to oxidative stress, and Peptidyl-threonine modification: A0A0R0F0D8, A0A0R0HAH6, A0A0R0I0L0, A0A0R0I3H3, A0A0R0IIU8, A0A0R0IN99, K7K3R7_SOYBN, K7KKE8_SOYBN, K7LNP9_SOYBN, K7M7X0_SOYBN, K7N0E5_SOYBN, K7N2F4_SOYBN
Mixed, incl. Peptidyl-threonine modification, and Mitochondrial mRNA modification: A0A0R0F0D8, A0A0R0HAH6, A0A0R0I0L0, A0A0R0IIU8, A0A0R0IN99, K7K3R7_SOYBN, K7LNP9_SOYBN
Mixed, incl. Cell death in response to oxidative stress, and Golgi transport complex: A0A0R0I3H3, K7KKE8_SOYBN, K7M7X0_SOYBN, K7N0E5_SOYBN, K7N2F4_SOYBN
Mixed, incl. Pentatricopeptide repeat-containing protein PPR5-like, and Pentacotripeptide-repeat region of PRORP: A0A0R0FWF4, I1N9D0_SOYBN, K7K0U5_SOYBN, K7KX65_SOYBN, K7L0S6_SOYBN, K7LP12_SOYBN
PPR repeat: A0A0R0IG33, LOC102665512, I1M6X6_SOYBN, K7K4F7_SOYBN, K7KDE6_SOYBN
Mixed, incl. Pentatricopeptide repeat-containing protein At1g15510-like, and Mitochondrial mRNA modification: A0A0R0EPV3, A0A0R0G556, A0A0R0L352, A0A0R0L9W2, I1JJY9_SOYBN, I1LIY5_SOYBN, I1LPN4_SOYBN, I1MFJ8_SOYBN, K7LFH8_SOYBN, K7LSD1_SOYBN
Mixed, incl. Peptidyl-threonine modification, and Mitochondrial mRNA modification: A0A0R0G556, A0A0R0L352, I1LIY5_SOYBN, I1LPN4_SOYBN, K7LSD1_SOYBN
Mitochondrial mRNA modification, and PPR repeat family: A0A0R0FXE9, A0A0R0J2I6, LOC100806006, A0A0R0JMW0, K7MM67_SOYBN
Mixed, incl. Pentatricopeptide repeat-containing protein At1g15510-like, and PPR repeat: A0A0R0EA29, A0A0R0EG80, A0A0R0EH16, A0A0R0EH92, A0A0R0F2D6, A0A0R0FZ08, LOC100779660, LOC100812996, I1J9M5_SOYBN, I1JAQ9_SOYBN, I1JRE3_SOYBN, I1KT87_SOYBN, I1LE43_SOYBN, I1LFV3_SOYBN, I1LHP1_SOYBN, I1LXD3_SOYBN, I1LXI6_SOYBN, I1LYG5_SOYBN, I1MA86_SOYBN, I1MQQ8_SOYBN, I1MR84_SOYBN, I1MWM7_SOYBN, I1MX16_SOYBN, I1NA66_SOYBN, K7KHY8_SOYBN, K7KR09_SOYBN, K7L3V7_SOYBN, K7LGL7_SOYBN, K7LJV0_SOYBN, K7LQ89_SOYBN, K7MFE4_SOYBN, K7MXD6_SOYBN
Mixed, incl. Pentacotripeptide-repeat region of PRORP, and Homing of group II introns: A0A0R0EG80, A0A0R0EH16, A0A0R0EH92, A0A0R0FZ08, LOC100779660, LOC100812996, I1J9M5_SOYBN, I1JAQ9_SOYBN, I1LE43_SOYBN, I1LFV3_SOYBN, I1LHP1_SOYBN, I1LXD3_SOYBN, I1LYG5_SOYBN, I1MA86_SOYBN, I1MQQ8_SOYBN, I1MR84_SOYBN, I1MWM7_SOYBN, I1MX16_SOYBN, I1NA66_SOYBN, K7KR09_SOYBN, K7L3V7_SOYBN, K7LGL7_SOYBN, K7LQ89_SOYBN, K7MFE4_SOYBN, K7MXD6_SOYBN
Mostly uncharacterized, incl. Homing of group II introns, and Pentatricopeptide repeat-containing protein At1g15510-like: A0A0R0EG80, A0A0R0EH16, A0A0R0EH92, A0A0R0FZ08, I1J9M5_SOYBN, I1JAQ9_SOYBN, I1LE43_SOYBN, I1LFV3_SOYBN, I1LHP1_SOYBN, I1LXD3_SOYBN, I1MA86_SOYBN, I1MQQ8_SOYBN, I1MWM7_SOYBN, I1MX16_SOYBN, I1NA66_SOYBN, K7L3V7_SOYBN, K7LGL7_SOYBN, K7LQ89_SOYBN
Mixed, incl. Isopentenyl diphosphate biosynthetic process, mevalonate pathway, and PPR repeat: A0A0R0EH16, A0A0R0EH92, A0A0R0FZ08, I1LE43_SOYBN, I1LHP1_SOYBN, I1LXD3_SOYBN, I1MA86_SOYBN, I1MWM7_SOYBN, I1MX16_SOYBN, K7L3V7_SOYBN, K7LGL7_SOYBN, K7LQ89_SOYBN
Mitochondrial mRNA modification, and PPR repeat family: A0A0R0EH16, A0A0R0EH92, I1LHP1_SOYBN, I1MX16_SOYBN, K7L3V7_SOYBN, K7LQ89_SOYBN
Mixed, incl. Triose-phosphate Transporter family, and Mitochondrial mRNA modification: LOC100779660, LOC100812996, I1LYG5_SOYBN, I1MR84_SOYBN, K7KR09_SOYBN, K7MFE4_SOYBN, K7MXD6_SOYBN
Pentatricopeptide repeat-containing protein At1g15510-like, and PPR repeat: A0A0R0EA29, A0A0R0F2D6, I1JRE3_SOYBN, I1KT87_SOYBN, K7LJV0_SOYBN
Mixed, incl. GPCR-chaperone, and Mannan synthase activity: A0A0R0GG01, LOC100788628, LOC100800532, A0A0R0IZH0, A0A0R0L0U5, I1JEF0_SOYBN, I1JHV1_SOYBN, I1K3G5_SOYBN, I1KFG0_SOYBN, I1LAI7_SOYBN, I1LBP9_SOYBN, I1LPX7_SOYBN, I1M284_SOYBN, I1M5K6_SOYBN, I1M833_SOYBN, I1NIN6_SOYBN, K7K233_SOYBN, K7LSH7_SOYBN, K7LTY3_SOYBN, K7LVZ7_SOYBN, K7MET9_SOYBN, K7N264_SOYBN
Mixed, incl. Mannan synthase activity, and PORR family: LOC100788628, A0A0R0IZH0, A0A0R0L0U5, I1JEF0_SOYBN, I1KFG0_SOYBN, I1LPX7_SOYBN, I1M833_SOYBN, K7K233_SOYBN, K7LSH7_SOYBN, K7LTY3_SOYBN, K7LVZ7_SOYBN, K7MET9_SOYBN
Mostly uncharacterized, incl. Pentacotripeptide-repeat region of PRORP: A0A0R0IZH0, A0A0R0L0U5, I1JEF0_SOYBN, I1LPX7_SOYBN, I1M833_SOYBN, K7MET9_SOYBN
GPCR-chaperone, and Pentacotripeptide-repeat region of PRORP: A0A0R0GG01, LOC100800532, I1JHV1_SOYBN, I1K3G5_SOYBN, I1LAI7_SOYBN, I1LBP9_SOYBN, I1NIN6_SOYBN, K7N264_SOYBN
Mixed, incl. Group II intron splicing, and Pentatricopeptide repeat-containing protein PPR5-like: LOC100782246, A0A0R0ELW6, A0A0R0FE37, A0A0R0KUF6, A0A0R0LAQ8, I1J9C9_SOYBN, I1JH93_SOYBN, I1JK07_SOYBN, I1JSV8_SOYBN, I1K4P1_SOYBN, I1K7D8_SOYBN, I1KGL3_SOYBN, I1KJQ2_SOYBN, I1KMR2_SOYBN, I1KXD4_SOYBN, I1L1A2_SOYBN, I1L8R9_SOYBN, I1LJ84_SOYBN, I1M8P4_SOYBN, I1MGZ1_SOYBN, I1MRQ7_SOYBN, I1MRS1_SOYBN, I1MRX2_SOYBN, I1MXM3_SOYBN, K7KID5_SOYBN, K7KNP7_SOYBN, K7KRQ3_SOYBN, K7L4R1_SOYBN, K7L4S5_SOYBN, K7L6M2_SOYBN, K7L7T5_SOYBN, K7LCI9_SOYBN, K7LIY1_SOYBN, K7MG44_SOYBN, K7MS12_SOYBN, K7MVH3_SOYBN, K7N244_SOYBN
Mixed, incl. Group II intron splicing, and Regulation of nuclease activity: LOC100782246, A0A0R0ELW6, A0A0R0FE37, A0A0R0KUF6, A0A0R0LAQ8, I1J9C9_SOYBN, I1JH93_SOYBN, I1JK07_SOYBN, I1JSV8_SOYBN, I1K4P1_SOYBN, I1K7D8_SOYBN, I1KGL3_SOYBN, I1KJQ2_SOYBN, I1KMR2_SOYBN, I1KXD4_SOYBN, I1L1A2_SOYBN, I1L8R9_SOYBN, I1LJ84_SOYBN, I1MGZ1_SOYBN, I1MRQ7_SOYBN, K7KID5_SOYBN, K7KNP7_SOYBN, K7KRQ3_SOYBN, K7L4R1_SOYBN, K7L6M2_SOYBN, K7L7T5_SOYBN, K7LIY1_SOYBN, K7MS12_SOYBN, K7MVH3_SOYBN, K7N244_SOYBN
Group II intron splicing, and Pentatricopeptide repeat-containing protein PPR5-like: LOC100782246, A0A0R0ELW6, A0A0R0FE37, A0A0R0KUF6, A0A0R0LAQ8, I1J9C9_SOYBN, I1JH93_SOYBN, I1JK07_SOYBN, I1K4P1_SOYBN, I1KGL3_SOYBN, I1KJQ2_SOYBN, I1KXD4_SOYBN, I1L1A2_SOYBN, I1LJ84_SOYBN, I1MGZ1_SOYBN, K7KNP7_SOYBN, K7KRQ3_SOYBN, K7L4R1_SOYBN, K7L6M2_SOYBN, K7L7T5_SOYBN, K7LIY1_SOYBN, K7MS12_SOYBN, K7MVH3_SOYBN, K7N244_SOYBN
Mixed, incl. Group II intron splicing, and Pentatricopeptide repeat-containing protein PPR5-like: A0A0R0FE37, A0A0R0KUF6, I1J9C9_SOYBN, I1JH93_SOYBN, I1JK07_SOYBN, I1K4P1_SOYBN, I1KGL3_SOYBN, I1KJQ2_SOYBN, I1KXD4_SOYBN, I1L1A2_SOYBN, I1LJ84_SOYBN, I1MGZ1_SOYBN, K7L6M2_SOYBN, K7L7T5_SOYBN, K7LIY1_SOYBN, K7MS12_SOYBN, K7MVH3_SOYBN, K7N244_SOYBN
Mixed, incl. CRS2-associated factor, plant, and Intron splicing facilitator CRS1/CFM2/CFM3: A0A0R0FE37, A0A0R0KUF6, I1J9C9_SOYBN, I1JH93_SOYBN, I1JK07_SOYBN, I1KJQ2_SOYBN, I1KXD4_SOYBN, I1LJ84_SOYBN, K7MS12_SOYBN, K7MVH3_SOYBN
